Organism: Brassica rapa
Source: MapMan bin assignment (PLAZA 5.0)

Genes assigned to this bin (2):
- BraA01t00675Z
- BraA08t33863Z

MapMan bin: Protein biosynthesis > organelle machinery > mitochondrial ribosome > large ribosomal subunit proteome > component mtRPL21
Identifier: 17.7.1.1.20
Parent bin: Protein biosynthesis > organelle machinery > mitochondrial ribosome > large ribosomal subunit proteome
